A KEGG organism pathway
Organism: Fluviicola taffensis (Prokaryotes > Bacteria > Bacteroidota > Fluviicola)
Genes are placed on KEGG's reference pathway by orthology. The organism may not use every step.

## Reaction sequence 1
(1) Pantothenate => D-4'-Phosphopantothenate. ATP + Pantothenate <=> ADP + D-4'-Phosphopantothenate (R03018, EC 2.7.1.33). Catalysed by type III pantothenate kinase: Fluta_1062.
(2) D-4'-Phosphopantothenate => (R)-4'-Phosphopantothenoyl-L-cysteine. CTP + D-4'-Phosphopantothenate + L-Cysteine <=> CMP + Diphosphate + (R)-4'-Phosphopantothenoyl-L-cysteine (R04231, EC 6.3.2.5). Catalysed by phosphopantothenoylcysteine decarboxylase / phosphopantothenate---cysteine ligase: Fluta_0032.
(3) (R)-4'-Phosphopantothenoyl-L-cysteine => Pantetheine 4'-phosphate. (R)-4'-Phosphopantothenoyl-L-cysteine <=> Pantetheine 4'-phosphate + CO2 (R03269, EC 4.1.1.36). Catalysed by phosphopantothenoylcysteine decarboxylase / phosphopantothenate---cysteine ligase: Fluta_0032.
(4) Pantetheine 4'-phosphate <=> Dephospho-CoA. ATP + Pantetheine 4'-phosphate <=> Diphosphate + Dephospho-CoA (R03035, EC 2.7.7.3). Catalysed by pantetheine-phosphate adenylyltransferase: Fluta_2940.
(5) Dephospho-CoA => CoA. ATP + Dephospho-CoA <=> ADP + CoA (R00130, EC 2.7.1.24). Catalysed by dephospho-CoA kinase: Fluta_2265.

## Reaction sequence 2 (genes listed for only part of it)
(1) L-Valine <=> 3-Methyl-2-oxobutanoic acid. L-Valine + 2-Oxoglutarate <=> 3-Methyl-2-oxobutanoic acid + L-Glutamate (R01214, EC 2.6.1.42). Catalysed by branched-chain amino acid aminotransferase: Fluta_3488, Fluta_3579.
(2) 3-Methyl-2-oxobutanoic acid => 2-Dehydropantoate. 5,10-Methylenetetrahydrofolate + 3-Methyl-2-oxobutanoic acid + H2O <=> Tetrahydrofolate + 2-Dehydropantoate (R01226, EC 2.1.2.11). Catalysed by 3-methyl-2-oxobutanoate hydroxymethyltransferase: Fluta_2879.
(3) 2-Dehydropantoate <=> (R)-Pantoate. Reaction R02472. No gene is listed for this step.
(4) New starting compound: L-Aspartate => beta-Alanine. L-Aspartate <=> beta-Alanine + CO2 (R00489, EC 4.1.1.11). Catalysed by aspartate 1-decarboxylase: Fluta_0498, Fluta_0891.
(5) (R)-Pantoate + beta-Alanine => Pantothenate. ATP + (R)-Pantoate + beta-Alanine <=> AMP + Diphosphate + Pantothenate (R02473, EC 6.3.2.1). Catalysed by pantoate--beta-alanine ligase: Fluta_0892.

## Further reactions
* 3-Aminopropanal => beta-Alanine. 3-Aminopropanal + NAD+ + H2O <=> beta-Alanine + NADH + H+ (R00904, EC 1.2.1.3). Catalysed by aldehyde dehydrogenase (NAD+): Fluta_1926, Fluta_3088.
* Acyl-carrier protein => Pantetheine 4'-phosphate + Apo-[acyl-carrier protein]. Acyl-carrier protein + H2O <=> Pantetheine 4'-phosphate + Apo-[acyl-carrier protein] (R01623, EC 3.1.4.14). Catalysed by acyl carrier protein phosphodiesterase: Fluta_3608.
* Pantetheine => Pantetheine 4'-phosphate. ATP + Pantetheine <=> ADP + Pantetheine 4'-phosphate (R02971, EC 2.7.1.33). Catalysed by type III pantothenate kinase: Fluta_1062.
* N-((R)-Pantothenoyl)-L-cysteine => (R)-4'-Phosphopantothenoyl-L-cysteine. ATP + N-((R)-Pantothenoyl)-L-cysteine <=> ADP + (R)-4'-Phosphopantothenoyl-L-cysteine (R04391, EC 2.7.1.33). Catalysed by type III pantothenate kinase: Fluta_1062.

This pathway is Pantothenate and CoA biosynthesis - Fluviicola taffensis.
KEGG pathway fte00770
Class: Metabolism > Metabolism of cofactors and vitamins

## Modules complete in this genome
* Coenzyme A biosynthesis, pantothenate => CoA (M00120)
